resveratrol biosynthesis

Organism: Oropetium thomaeum
Source: OthomaeumCyc enzyme list, placed on PMN pathways by enzyme name (computationally predicted pathway/genome database)

Reaction steps:
1. 2 H+ + (E)-4-coumaroyl-CoA + H2O + 3 malonyl-CoA => 4 coenzyme A + 3 CO2 + p-coumaroyltriacetate (EC 2.3.1; RXN-7577)
   no enzyme is linked to this step in the database
2. H+ + (E)-4-coumaroyl-CoA + 2 malonyl-CoA => bis-noryangonin + 3 coenzyme A + 2 CO2 (EC 2.3.1; RXN-7575)
   enzyme: bis-noryangonin synthase, encoded by Oropetium_20150105_24354, Oropetium_20150105_24353
3. 3 H+ + (E)-4-coumaroyl-CoA + 3 malonyl-CoA => trans-resveratrol + 4 coenzyme A + 4 CO2 (EC 2.3.1.95; RXN-87)
   no enzyme is linked to this step in the database
4. p-coumaroyltriacetate => p-coumaroyltriacetic acid lactone + H2O (RXN-7578; spontaneous)
   follows step 1

Genes (2): Oropetium_20150105_24354, Oropetium_20150105_24353

Identifier: PWY-84
Pathway class: Stilbene Biosynthesis; Stilbene Phytoalexin Biosynthesis
Linked pathways: (E)-4-coumaroyl-CoA -> phenylpropanoid biosynthesis
Evidence in the reference record: computational

Summary (from the reference record of this pathway):
General background: Resveratrol (3,5,4'-trihydroxystilbene) is the major polyphenol produced in a restricted number of plant genera with Vitis, Arachis and Pinus as the prime representatives where it is formed as a general response to biotic and abiotic stress. Resveratrol has been recognized as a stilbene-type phytoalexin [PMID 8421520] [PMID 9127691] and represents a parent compound of a family of molecules such as glucosides (e.g. piceid) [PMID 12697026], methylated derivatives (e.g. pterostilbene) and oligomers (α-viniferin, ε-viniferin) [PMID 10552833] with some of them expressing a higher fungicide toxicity than resveratrol itself. The enzyme, stilbene synthase (STS), catalyzing the formation of either resveratrol from p-coumaryl-CoA and/or pinosylvin (pinosylvin metabolism) from cinnamoyl-CoA belongs to the plant specific polyketide synthases and is closely related to the chalcone synthase(s) (CHS) [PMID 2033084] [PMID 8083886]. However, and although both enzymes use the same condensation mechanism up to the tetraketide intermediate the ring closure is different leading to resveratrol via a aldol-type cyclization and decarboxylation (STS) and to naringenin chalcone by means of a Claisen-type cyclization (CHS) [PMID 11432743]. While chalcone synthase is present in most higher plants stilbene synthase has a much more resticted distribution in the plant kingdom. It has been demonstrated that CHS and STS share a high similarity on the DNA and protein level [PMID 2450022] and that the enzyme(s) activity and specificity can be altered by just a few changes on the nucleotide level [PMID 2200709] [PMID 2033084] [PMID 1400374] [PMID 8083886]. Stilbenes have been shown to possess a number of attributes that makes them a desirable compound class for genetic engineering. The introduction of stilbene synthase to plant species devoid of this enzymes leads to the formation of resveratrol [PMID 2103451] and its 3-O-glucosid (piceid) [PMID 8421520], at the same time diminishing the content of the antinutritive sinapate esters in Brassica napus [PMID 16160820] (sinapate ester biosynthesis) or enhancing the tolerance against the grapevine mold Botrytis cinera [PMID 11432907]. The often observed glucosylation of resveratrol has been discussed as protective measure to prevent molecules from enzymic oxidation and therefore extending the half-life of these compounds in the cell [PMID 12697026]. The increase or introduction of resveratrol and its derivatives in plants is highly beneficial for the human diet since stilbenes have been demonstrated to have cardioprotective effects and anticancer properties [PMID 15517885] [PMID 9127691]. About the pathway: Resveratrol is synthesized from p-coumaroyl-CoA and 3 molecules of malonyl-CoA. The enzyme stilbene (or resveratrol) synthase is not very specific and can also accept other CoA esters, aliphatic as well as aromatic ones as primers for poylyketide synthesis including substrates not being present in plants [PMID 12620343] [PMID 11432743]. It is therefore considered as one of the major generators of carbon skeleton diversity in natural products. A common observation for this type of reactions is the occurrence of derailment products such as bis-noryangonin and p-coumaroyltriacetic acid lactone. The formation of bis-noryangonin has been detected in most stilbene synthase catalyzed reactions [PMID 12620343] [PMID 11432743] and has been described as an artificial bye-product of the chalcone/stilbene synthase reaction after the addition of 2 malonyl-CoA [PMID 1155951]. However, the enzyme responsible for the catalysis of bisnoryangonin, i.e. styrylpyrone synthase has been partially purified from Equisetum arvense and demonstrated to be different from chalcone oder stilbene synthase. The enzyme also accepts with lower efficiency caffeoyl-CoA which leads to the formation of hispidin (hispidin) representing another styrylpyrone detected in this more primitive gametophyte. The formation of p-coumaroyltriacetic acid lactone is catalyzed by a novel enzyme distinct from stilbene synthase [PMID 10469148]. The enzyme converts p-coumaryl-CoA and 3 molecules of malonyl-CoA to a novel pyrone, a linear tetraketide which has been elongated but not cyclized, i.e. p-coumaroyltriacetate. The final cyclization to p-coumaryltriacetic acid lactone occurs spontaneously.
